Glycerophospholipid metabolism in Gulosibacter molinativorax DSM 13485
Subsystem of EMBL GEMs Gulosibacter molinativorax DSM 13485, a genome-scale metabolic model of Gulosibacter molinativorax DSM 13485. It holds 100 reactions and 12 genes.
The model file names no subsystems; reactions are grouped by the subsystem or pathway that their identifiers have in BiGG, VMH, KEGG or MetaCyc, so a group may be only a fragment of its pathway.

reaction | equation | compartment | EC | gene rule | PMID
2-acyl-glycerophospho-ethanolamine acyltransferase (n-C12:0) | 2-Acyl-sn-glycero-3-phosphoethanolamine (n-C12:0) + ATP + Dodecanoate (n-C12:0) -> AMP + Phosphatidylethanolamine (didodecanoyl, n-C12:0) + Diphosphate | cytosol | - | WP_035732017.1 | -
2-acyl-glycerophospho-ethanolamine acyltransferase (n-C14:0) | 2-Acyl-sn-glycero-3-phosphoethanolamine (n-C14:0) + ATP + Tetradecanoate (n-C14:0) -> AMP + Phosphatidylethanolamine (ditetradecanoyl, n-C14:0) + Diphosphate | cytosol | - | WP_035732017.1 | -
2-acyl-glycerophospho-ethanolamine acyltransferase (n-C14:1) | 2-Acyl-sn-glycero-3-phosphoethanolamine (n-C14:1) + ATP + Tetradecenoate (n-C14:1) -> AMP + Phosphatidylethanolamine (ditetradec-7-enoyl, n-C14:1) + Diphosphate | cytosol | - | WP_035732017.1 | -
2-acyl-glycerophospho-ethanolamine acyltransferase (n-C18:0) | 2-Acyl-sn-glycero-3-phosphoethanolamine (n-C18:0) + ATP + Octadecanoate (n-C18:0) -> AMP + Phosphatidylethanolamine (dioctadecanoyl, n-C18:0) + Diphosphate | cytosol | 2.3.1.40 | WP_035732017.1 | -
2-acyl-glycerophospho-ethanolamine acyltransferase (n-C18:1) | 2-Acyl-sn-glycero-3-phosphoethanolamine (n-C18:1) + ATP + Octadecenoate (n-C18:1) -> AMP + Phosphatidylethanolamine (dioctadec-11-enoyl, n-C18:1) + Diphosphate | cytosol | - | WP_035732017.1 | -
2-acyl-glycerophospho-glycerol acyltransferase (n-C12:0) | 2-Acyl-sn-glycero-3-phosphoglycerol (n-C12:0) + ATP + Dodecanoate (n-C12:0) -> AMP + Phosphatidylglycerol (didodecanoyl, n-C12:0) + Diphosphate | cytosol | - | WP_035732017.1 | -
2-acyl-glycerophospho-glycerol acyltransferase (n-C14:0) | 2-Acyl-sn-glycero-3-phosphoglycerol (n-C14:0) + ATP + Tetradecanoate (n-C14:0) -> AMP + Phosphatidylglycerol (ditetradecanoyl, n-C14:0) + Diphosphate | cytosol | - | WP_035732017.1 | -
2-acyl-glycerophospho-glycerol acyltransferase (n-C18:1) | 2-Acyl-sn-glycero-3-phosphoglycerol (n-C18:1) + ATP + Octadecenoate (n-C18:1) -> AMP + Phosphatidylglycerol (dioctadec-11-enoyl, n-C18:1) + Diphosphate | cytosol | - | WP_035732017.1 | -
Aldose reductase (acetol) | Acetol + H+ + NADH -> (R)-Propane-1,2-diol + NAD+ | cytosol | - | - | -
Diacylglycerol kinase (n-C12:0) | 1,2-Diacyl-sn-glycerol (didodecanoyl, n-C12:0) + ATP -> ADP + H+ + 1,2-didodecanoyl-sn-glycerol 3-phosphate | cytosol | - | - | -
CDP-diacylglycerol synthetase (n-C12:0) | CTP + H+ + 1,2-didodecanoyl-sn-glycerol 3-phosphate -> CDP-1,2-didodecanoylglycerol + Diphosphate | cytosol | 2.7.7.41 | WP_035732107.1 | -
Phosphatidylglycerol synthase (n-C12:0) | CDP-1,2-didodecanoylglycerol + Glycerol 3-phosphate -> CMP + H+ + Phosphatidylglycerophosphate (didodecanoyl, n-C12:0) | cytosol | 2.7.8.5 | WP_051266215.1 | -
Diacylglycerol kinase (n-C16:1) | 1,2-Diacyl-sn-glycerol (dihexadec-9-enoyl, n-C16:1) + ATP -> ADP + H+ + 1,2-dihexadec-9-enoyl-sn-glycerol 3-phosphate | cytosol | - | - | -
CDP-diacylglycerol synthetase (n-C16:1) | CTP + H+ + 1,2-dihexadec-9-enoyl-sn-glycerol 3-phosphate -> CDP-1,2-dihexadec-9-enoylglycerol + Diphosphate | cytosol | 2.7.7.41 | WP_035732107.1 | -
Phosphatidylglycerol synthase (n-C16:1) | CDP-1,2-dihexadec-9-enoylglycerol + Glycerol 3-phosphate -> CMP + H+ + Phosphatidylglycerophosphate (dihexadec-9-enoyl, n-C16:1) | cytosol | 2.7.8.5 | WP_051266215.1 | -
Diacylglycerol kinase (n-C18:1) | 1,2-Diacyl-sn-glycerol (dioctadec-11-enoyl, n-C18:1) + ATP -> ADP + H+ + 1,2-dioctadec-11-enoyl-sn-glycerol 3-phosphate | cytosol | - | - | -
CDP-diacylglycerol synthetase (n-C18:1) | CTP + H+ + 1,2-dioctadec-11-enoyl-sn-glycerol 3-phosphate -> CDP-1,2-dioctadec-11-enoylglycerol + Diphosphate | cytosol | 2.7.7.41 | WP_035732107.1 | -
Phosphatidylglycerol synthase (n-C18:1) | CDP-1,2-dioctadec-11-enoylglycerol + Glycerol 3-phosphate -> CMP + H+ + Phosphatidylglycerophosphate (dioctadec-11-enoyl, n-C18:1) | cytosol | 2.7.8.5 | WP_051266215.1 | -
Lysophospholipase L2 (2-acylglycerophosphotidate, n-C16:1) | 2-hexadec-9-enoyl-sn-glycerol 3-phosphate + H2O -> Glycerol 3-phosphate + 2 H+ + Hexadecenoate (n-C16:1) | cytosol | - | - | -
Glycerol-3-phosphate acyltransferase (C12:0) | Dodecanoyl-ACP (n-C12:0ACP) + Glycerol 3-phosphate -> 1-dodecanoyl-sn-glycerol 3-phosphate + Acyl carrier protein | cytosol | 2.3.1.15 | - | -
1-tetradecanoyl-sn-glycerol 3-phosphate O-acyltransferase (n-C12:0) | 1-dodecanoyl-sn-glycerol 3-phosphate + Dodecanoyl-ACP (n-C12:0ACP) -> Acyl carrier protein + 1,2-didodecanoyl-sn-glycerol 3-phosphate | cytosol | 2.3.1.51 | WP_035732017.1 | -
Glycerol-3-phosphate acyltransferase (C14:0) | Glycerol 3-phosphate + Myristoyl-ACP (n-C14:0ACP) -> 1-tetradecanoyl-sn-glycerol 3-phosphate + Acyl carrier protein | cytosol | 2.3.1.15 | - | -
1-tetradecanoyl-sn-glycerol 3-phosphate O-acyltransferase (n-C14:0) | 1-tetradecanoyl-sn-glycerol 3-phosphate + Myristoyl-ACP (n-C14:0ACP) -> Acyl carrier protein + 1,2-ditetradecanoyl-sn-glycerol 3-phosphate | cytosol | 2.3.1.51 | - | -
CDP-diacylglycerol synthetase (n-C14:0) | CTP + H+ + 1,2-ditetradecanoyl-sn-glycerol 3-phosphate -> CDP-1,2-ditetradecanoylglycerol + Diphosphate | cytosol | 2.7.7.41 | WP_035732107.1 | -
Phosphatidylglycerol synthase (n-C14:0) | CDP-1,2-ditetradecanoylglycerol + Glycerol 3-phosphate -> CMP + H+ + Phosphatidylglycerophosphate (ditetradecanoyl, n-C14:0) | cytosol | - | WP_051266215.1 | -
Glycerol-3-phosphate acyltransferase (C14:1) | Glycerol 3-phosphate + Cis-tetradec-7-enoyl-[acyl-carrier protein] (n-C14:1) -> 1-tetradec-7-enoyl-sn-glycerol 3-phosphate + Acyl carrier protein | cytosol | 2.3.1.15 | - | -
1-tetradec-7-enoyl-sn-glycerol 3-phosphate O-acyltransferase (n-C14:1) | 1-tetradec-7-enoyl-sn-glycerol 3-phosphate + Cis-tetradec-7-enoyl-[acyl-carrier protein] (n-C14:1) -> Acyl carrier protein + 1,2-ditetradec-7-enoyl-sn-glycerol 3-phosphate | cytosol | 2.3.1.51 | - | -
CDP-diacylglycerol synthetase (n-C14:1) | CTP + H+ + 1,2-ditetradec-7-enoyl-sn-glycerol 3-phosphate -> CDP-1,2-ditetradec-7-enoylglycerol + Diphosphate | cytosol | 2.7.7.41 | WP_035732107.1 | -
Phosphatidylglycerol synthase (n-C14:1) | CDP-1,2-ditetradec-7-enoylglycerol + Glycerol 3-phosphate -> CMP + H+ + Phosphatidylglycerophosphate (ditetradec-7-enoyl, n-C14:1) | cytosol | - | WP_051266215.1 | -
Phosphatidylglycerol phosphate phosphatase (n-C14:1) | H2O + Phosphatidylglycerophosphate (ditetradec-7-enoyl, n-C14:1) -> Phosphatidylglycerol (ditetradec-7-enoyl, n-C14:1) + Phosphate | cytosol | - | - | -
Glycerol-3-phosphate acyltransferase (C16:0) | Glycerol 3-phosphate + Palmitoyl-ACP (n-C16:0ACP) -> 1-hexadecanoyl-sn-glycerol 3-phosphate + Acyl carrier protein | cytosol | 2.3.1.15 | - | -
1-hexadecanoyl-sn-glycerol 3-phosphate O-acyltransferase (n-C16:0) | 1-hexadecanoyl-sn-glycerol 3-phosphate + Palmitoyl-ACP (n-C16:0ACP) -> Acyl carrier protein + 1,2-dihexadecanoyl-sn-glycerol 3-phosphate | cytosol | 2.3.1.51 | WP_035731856.1 or WP_035732017.1 | -
CDP-diacylglycerol synthetase (n-C16:0) | CTP + H+ + 1,2-dihexadecanoyl-sn-glycerol 3-phosphate -> CDP-1,2-dihexadecanoylglycerol + Diphosphate | cytosol | 2.7.7.41 | WP_035732107.1 or WP_051267390.1 | -
Phosphatidylglycerol synthase (n-C16:0) | CDP-1,2-dihexadecanoylglycerol + Glycerol 3-phosphate -> CMP + H+ + Phosphatidylglycerophosphate (dihexadecanoyl, n-C16:0) | cytosol | 2.7.8.5 | WP_026937000.1 or WP_051266215.1 | -
Phosphatidylglycerol phosphate phosphatase (n-C16:0) | H2O + Phosphatidylglycerophosphate (dihexadecanoyl, n-C16:0) -> Phosphatidylglycerol (dihexadecanoyl, n-C16:0) + Phosphate | cytosol | 3.1.3.27 | - | -
Phosphatidylserine syntase (n-C16:0) | CDP-1,2-dihexadecanoylglycerol + L-Serine -> CMP + H+ + Phosphatidylserine (dihexadecanoyl, n-C16:0) | cytosol | 2.7.8.8 | - | -
Phosphatidylserine decarboxylase (n-C16:0) | H+ + Phosphatidylserine (dihexadecanoyl, n-C16:0) -> CO2 + Phosphatidylethanolamine (dihexadecanoyl, n-C16:0) | cytosol | 4.1.1.65 | - | -
Glycerol-3-phosphate acyltransferase (C16:1) | Glycerol 3-phosphate + Cis-hexadec-9-enoyl-[acyl-carrier protein] (n-C16:1) -> 1-hexadec-9-enoyl-sn-glycerol 3-phosphate + Acyl carrier protein | cytosol | 2.3.1.15 | - | -
1-hexadec-7-enoyl-sn-glycerol 3-phosphate O-acyltransferase (n-C16:1) | 1-hexadec-9-enoyl-sn-glycerol 3-phosphate + Cis-hexadec-9-enoyl-[acyl-carrier protein] (n-C16:1) -> Acyl carrier protein + 1,2-dihexadec-9-enoyl-sn-glycerol 3-phosphate | cytosol | 2.3.1.51 | WP_035732017.1 | -
Glycerol-3-phosphate acyltransferase (C18:0) | Glycerol 3-phosphate + Octadecanoyl-ACP (n-C18:0ACP) -> 1-octadecanoyl-sn-glycerol 3-phosphate + Acyl carrier protein | cytosol | 2.3.1.15 | - | -
1-octadecanoyl-sn-glycerol 3-phosphate O-acyltransferase (n-C18:0) | 1-octadecanoyl-sn-glycerol 3-phosphate + Octadecanoyl-ACP (n-C18:0ACP) -> Acyl carrier protein + 1,2-dioctadecanoyl-sn-glycerol 3-phosphate | cytosol | 2.3.1.51 | WP_035732017.1 | -
CDP-diacylglycerol synthetase (n-C18:0) | CTP + H+ + 1,2-dioctadecanoyl-sn-glycerol 3-phosphate -> CDP-1,2-dioctadecanoylglycerol + Diphosphate | cytosol | 2.7.7.41 | WP_035732107.1 | -
Phosphatidylglycerol synthase (n-C18:0) | CDP-1,2-dioctadecanoylglycerol + Glycerol 3-phosphate -> CMP + H+ + Phosphatidylglycerophosphate (dioctadecanoyl, n-C18:0) | cytosol | 2.7.8.5 | WP_051266215.1 | -
Phosphatidylglycerol phosphate phosphatase (n-C18:0) | H2O + Phosphatidylglycerophosphate (dioctadecanoyl, n-C18:0) -> Phosphatidylglycerol (dioctadecanoyl, n-C18:0) + Phosphate | cytosol | 3.1.3.27 | - | -
Glycerol-3-phosphate acyltransferase (C18:1) | Glycerol 3-phosphate + Cis-octadec-11-enoyl-[acyl-carrier protein] (n-C18:1) -> 1-octadec-11-enoyl-sn-glycerol 3-phosphate + Acyl carrier protein | cytosol | 2.3.1.15 | - | -
1-octadec-7-enoyl-sn-glycerol 3-phosphate O-acyltransferase (n-C18:1) | 1-octadec-11-enoyl-sn-glycerol 3-phosphate + Cis-octadec-11-enoyl-[acyl-carrier protein] (n-C18:1) -> Acyl carrier protein + 1,2-dioctadec-11-enoyl-sn-glycerol 3-phosphate | cytosol | 2.3.1.51 | WP_035732017.1 | -
Glycerol-3-phosphate dehydrogenase (NAD) | Glycerol 3-phosphate + NAD+ <-> Dihydroxyacetone phosphate + H+ + NADH | cytosol | 1.1.1.94 | WP_035732363.1 or WP_084147465.1 | -
2-acyl-glycerophospho-ethanolamine acyltransferase (n-C16:1) | 2-Acyl-sn-glycero-3-phosphoethanolamine (n-C16:1) + ATP + Hexadecenoate (n-C16:1) -> AMP + Phosphatidylethanolamine (dihexadec-9enoyl, n-C16:1) + Diphosphate | cytosol | - | WP_035732017.1 | -
2-acyl-glycerophospho-glycerol acyltransferase (n-C16:1) | 2-Acyl-sn-glycero-3-phosphoglycerol (n-C16:1) + ATP + Hexadecenoate (n-C16:1) -> AMP + Phosphatidylglycerol (dihexadec-9-enoyl, n-C16:1) + Diphosphate | cytosol | - | WP_035732017.1 | -
Lysophospholipase L2 (2-acylglycerophosphoethanolamine, n-C16:0) | 2-Acyl-sn-glycero-3-phosphoethanolamine (n-C16:0) + H2O -> Sn-Glycero-3-phosphoethanolamine + H+ + Hexadecanoate (n-C16:0) | cytosol | 3.1.1.5 | WP_051266624.1 | -
Glycerophosphodiester phosphodiesterase (Glycerophosphoethanolamine) | Sn-Glycero-3-phosphoethanolamine + H2O -> Ethanolamine + Glycerol 3-phosphate + H+ | cytosol | 3.1.4.46 | WP_026935818.1 or WP_051266045.1 | -
2-acyl-glycerophospho-ethanolamine acyltransferase (n-C16:0) | 2-Acyl-sn-glycero-3-phosphoethanolamine (n-C16:0) + ATP + Hexadecanoate (n-C16:0) -> AMP + Phosphatidylethanolamine (dihexadecanoyl, n-C16:0) + Diphosphate | cytosol | 2.3.1.40 | WP_035732017.1 | -
Phosphatidylglycerol phosphate phosphatase (periplasm, n-C14:0) | H2O + Phosphatidylglycerophosphate (didodecanoyl, n-C12:0) -> Phosphatidylglycerol (didodecanoyl, n-C12:0) + Phosphate | periplasm | 3.1.3.27 | - | -
Cardiolipin synthase (periplasmic, n-C12:0) | 2 Phosphatidylglycerol (didodecanoyl, n-C12:0) <-> Cardiolipin (tetradodecanoyl, n-C12:0) + Glycerol | periplasm | - | WP_051267183.1 | -
Cardiolipin hydrolase (periplasm, n-C12:0) | Cardiolipin (tetradodecanoyl, n-C12:0) + H2O -> H+ + 1,2-didodecanoyl-sn-glycerol 3-phosphate + Phosphatidylglycerol (didodecanoyl, n-C12:0) | periplasm | - | - | -
Phosphatidate phosphatase (periplasmic, n-C12:0) | H2O + 1,2-didodecanoyl-sn-glycerol 3-phosphate -> 1,2-Diacyl-sn-glycerol (didodecanoyl, n-C12:0) + Phosphate | periplasm | - | - | -
Phospholipase A2 (phosphatidate, n-C12:0) (periplasm) | H2O + 1,2-didodecanoyl-sn-glycerol 3-phosphate -> 1-dodecanoyl-sn-glycerol 3-phosphate + Dodecanoate (n-C12:0) + H+ | periplasm | 3.1.1.4 | - | -
Lysophospholipase L1 (2-acylglycerophosphotidate, n-C12:0) (periplasm) | 1-dodecanoyl-sn-glycerol 3-phosphate + H2O -> Dodecanoate (n-C12:0) + Glycerol 3-phosphate + H+ | periplasm | 3.1.1.5 | - | -
Phospholipase A1 (phosphatidylglycerol, n-C12:0) (periplasm) | H2O + Phosphatidylglycerol (didodecanoyl, n-C12:0) -> 2-Acyl-sn-glycero-3-phosphoglycerol (n-C12:0) + Dodecanoate (n-C12:0) + H+ | periplasm | - | - | -
Cardiolipin synthase (periplasmic, n-C14:0) | 2 Phosphatidylglycerol (ditetradecanoyl, n-C14:0) <-> Cardiolipin (tetratetradecanoyl, n-C14:0) + Glycerol | periplasm | - | WP_051267183.1 | -
Cardiolipin hydrolase (periplasm, n-C14:0) | Cardiolipin (tetratetradecanoyl, n-C14:0) + H2O -> H+ + 1,2-ditetradecanoyl-sn-glycerol 3-phosphate + Phosphatidylglycerol (ditetradecanoyl, n-C14:0) | periplasm | - | - | -
Phospholipase A2 (phosphatidate, n-C14:0) (periplasm) | H2O + 1,2-ditetradecanoyl-sn-glycerol 3-phosphate -> 1-tetradecanoyl-sn-glycerol 3-phosphate + H+ + Tetradecanoate (n-C14:0) | periplasm | 3.1.1.4 | - | -
Lysophospholipase L1 (2-acylglycerophosphotidate, n-C14:0) (periplasm) | 1-tetradecanoyl-sn-glycerol 3-phosphate + H2O -> Glycerol 3-phosphate + H+ + Tetradecanoate (n-C14:0) | periplasm | 3.1.1.5 | - | -
Phospholipase A1 (phosphatidylglycerol, n-C14:0) (periplasm) | H2O + Phosphatidylglycerol (ditetradecanoyl, n-C14:0) -> 2-Acyl-sn-glycero-3-phosphoglycerol (n-C14:0) + H+ + Tetradecanoate (n-C14:0) | periplasm | - | - | -
Cardiolipin synthase (periplasmic, n-C14:1) | 2 Phosphatidylglycerol (ditetradec-7-enoyl, n-C14:1) <-> Cardiolipin (tetratetradec-7-enoyl, n-C14:1) + Glycerol | periplasm | - | WP_051267183.1 | -
Cardiolipin hydrolase (periplasm, n-C14:1) | Cardiolipin (tetratetradec-7-enoyl, n-C14:1) + H2O -> H+ + 1,2-ditetradec-7-enoyl-sn-glycerol 3-phosphate + Phosphatidylglycerol (ditetradec-7-enoyl, n-C14:1) | periplasm | - | - | -
Phospholipase A2 (phosphatidate, n-C14:1) (periplasm) | H2O + 1,2-ditetradec-7-enoyl-sn-glycerol 3-phosphate -> 1-tetradec-7-enoyl-sn-glycerol 3-phosphate + H+ + Tetradecenoate (n-C14:1) | periplasm | 3.1.1.4 | - | -
Lysophospholipase L1 (2-acylglycerophosphotidate, n-C14:1) (periplasm) | 1-tetradec-7-enoyl-sn-glycerol 3-phosphate + H2O -> Glycerol 3-phosphate + H+ + Tetradecenoate (n-C14:1) | periplasm | 3.1.1.5 | - | -
Cardiolipin synthase (periplasmic, n-C16:0) | 2 Phosphatidylglycerol (dihexadecanoyl, n-C16:0) <-> Cardiolipin (tetrahexadecanoyl, n-C16:0) + Glycerol | periplasm | - | WP_051267183.1 | -
Cardiolipin hydrolase (periplasm, n-C16:0) | Cardiolipin (tetrahexadecanoyl, n-C16:0) + H2O -> H+ + 1,2-dihexadecanoyl-sn-glycerol 3-phosphate + Phosphatidylglycerol (dihexadecanoyl, n-C16:0) | periplasm | - | - | -
Phospholipase A2 (phosphatidate, n-C16:0) (periplasm) | H2O + 1,2-dihexadecanoyl-sn-glycerol 3-phosphate -> 1-hexadecanoyl-sn-glycerol 3-phosphate + H+ + Hexadecanoate (n-C16:0) | periplasm | 3.1.1.4 | - | -
Lysophospholipase L1 (2-acylglycerophosphotidate, n-C16:0) (periplasm) | 1-hexadecanoyl-sn-glycerol 3-phosphate + H2O -> Glycerol 3-phosphate + H+ + Hexadecanoate (n-C16:0) | periplasm | 3.1.1.5 | - | -
Cardiolipin synthase (periplasmic, n-C16:1) | 2 Phosphatidylglycerol (dihexadec-9-enoyl, n-C16:1) <-> Cardiolipin (tetrahexadec-9-enoyl, n-C16:1) + Glycerol | periplasm | - | WP_051267183.1 | -
Cardiolipin hydrolase (periplasm, n-C16:1) | Cardiolipin (tetrahexadec-9-enoyl, n-C16:1) + H2O -> H+ + 1,2-dihexadec-9-enoyl-sn-glycerol 3-phosphate + Phosphatidylglycerol (dihexadec-9-enoyl, n-C16:1) | periplasm | - | - | -
Phosphatidate phosphatase (periplasmic, n-C16:1) | H2O + 1,2-dihexadec-9-enoyl-sn-glycerol 3-phosphate -> 1,2-Diacyl-sn-glycerol (dihexadec-9-enoyl, n-C16:1) + Phosphate | periplasm | - | - | -
Phospholipase A1 (phosphatidate, n-C16:1) (periplasm) | H2O + 1,2-dihexadec-9-enoyl-sn-glycerol 3-phosphate -> 2-hexadec-9-enoyl-sn-glycerol 3-phosphate + Hexadecenoate (n-C16:1) | periplasm | - | - | -
Phospholipase A1 (phosphatidylglycerol, n-C16:1) (periplasm) | H2O + Phosphatidylglycerol (dihexadec-9-enoyl, n-C16:1) -> 2-Acyl-sn-glycero-3-phosphoglycerol (n-C16:1) + H+ + Hexadecenoate (n-C16:1) | periplasm | - | - | -
Cardiolipin synthase (periplasmic, n-C18:0) | 2 Phosphatidylglycerol (dioctadecanoyl, n-C18:0) <-> Cardiolipin (tetraoctadecanoyl, n-C18:0) + Glycerol | periplasm | - | WP_051267183.1 | -
Cardiolipin hydrolase (periplasm, n-C18:0) | Cardiolipin (tetraoctadecanoyl, n-C18:0) + H2O -> H+ + 1,2-dioctadecanoyl-sn-glycerol 3-phosphate + Phosphatidylglycerol (dioctadecanoyl, n-C18:0) | periplasm | - | - | -
Phospholipase A2 (phosphatidate, n-C18:0) (periplasm) | H2O + 1,2-dioctadecanoyl-sn-glycerol 3-phosphate -> 1-octadecanoyl-sn-glycerol 3-phosphate + H+ + Octadecanoate (n-C18:0) | periplasm | 3.1.1.4 | - | -
Lysophospholipase L1 (2-acylglycerophosphotidate, n-C18:0) (periplasm) | 1-octadecanoyl-sn-glycerol 3-phosphate + H2O -> Glycerol 3-phosphate + H+ + Octadecanoate (n-C18:0) | periplasm | 3.1.1.5 | - | -
Cardiolipin synthase (periplasmic, n-C18:1) | 2 Phosphatidylglycerol (dioctadec-11-enoyl, n-C18:1) <-> Cardiolipin (tetraoctadec-11-enoyl, n-C18:1) + Glycerol | periplasm | - | WP_051267183.1 | -
Cardiolipin hydrolase (periplasm, n-C18:1) | Cardiolipin (tetraoctadec-11-enoyl, n-C18:1) + H2O -> H+ + 1,2-dioctadec-11-enoyl-sn-glycerol 3-phosphate + Phosphatidylglycerol (dioctadec-11-enoyl, n-C18:1) | periplasm | - | - | -
Phosphatidate phosphatase (periplasmic, n-C18:1) | H2O + 1,2-dioctadec-11-enoyl-sn-glycerol 3-phosphate -> 1,2-Diacyl-sn-glycerol (dioctadec-11-enoyl, n-C18:1) + Phosphate | periplasm | - | - | -
Phospholipase A2 (phosphatidate, n-C18:1) (periplasm) | H2O + 1,2-dioctadec-11-enoyl-sn-glycerol 3-phosphate -> 1-octadec-11-enoyl-sn-glycerol 3-phosphate + H+ + Octadecenoate (n-C18:1) | periplasm | - | - | -
Lysophospholipase L1 (2-acylglycerophosphotidate, n-C18:1) (periplasm) | 1-octadec-11-enoyl-sn-glycerol 3-phosphate + H2O -> Glycerol 3-phosphate + H+ + Octadecenoate (n-C18:1) | periplasm | - | - | -
Phospholipase A1 (phosphatidylglycerol, n-C18:1) (periplasm) | H2O + Phosphatidylglycerol (dioctadec-11-enoyl, n-C18:1) -> 2-Acyl-sn-glycero-3-phosphoglycerol (n-C18:1) + H+ + Octadecenoate (n-C18:1) | periplasm | - | - | -
Phosphatidylglycerol phosphate phosphatase (periplasm, n-C14:0) | H2O + Phosphatidylglycerophosphate (ditetradecanoyl, n-C14:0) -> Phosphatidylglycerol (ditetradecanoyl, n-C14:0) + Phosphate | periplasm | - | - | -
Phosphatidylglycerol phosphate phosphatase (periplasm, n-C14:1) | H2O + Phosphatidylglycerophosphate (ditetradec-7-enoyl, n-C14:1) -> Phosphatidylglycerol (ditetradec-7-enoyl, n-C14:1) + Phosphate | periplasm | - | - | -
Phosphatidylglycerol phosphate phosphatase (periplasm, n-C16:0) | H2O + Phosphatidylglycerophosphate (dihexadecanoyl, n-C16:0) -> Phosphatidylglycerol (dihexadecanoyl, n-C16:0) + Phosphate | periplasm | 3.1.3.27 | - | -
Phosphatidylglycerol phosphate phosphatase (periplasm, n-C16:1) | H2O + Phosphatidylglycerophosphate (dihexadec-9-enoyl, n-C16:1) -> Phosphatidylglycerol (dihexadec-9-enoyl, n-C16:1) + Phosphate | periplasm | 3.1.3.27 | - | -
Phosphatidylglycerol phosphate phosphatase (periplasm, n-C18:0) | H2O + Phosphatidylglycerophosphate (dioctadecanoyl, n-C18:0) -> Phosphatidylglycerol (dioctadecanoyl, n-C18:0) + Phosphate | periplasm | 3.1.3.27 | - | -
Phosphatidylglycerol phosphate phosphatase (periplasm, n-C18:1) | H2O + Phosphatidylglycerophosphate (dioctadec-11-enoyl, n-C18:1) -> Phosphatidylglycerol (dioctadec-11-enoyl, n-C18:1) + Phosphate | periplasm | 3.1.3.27 | - | -
Phospholipase A1 (phosphatidylethanolamine, n-C12:0) (periplasm) | H2O + Phosphatidylethanolamine (didodecanoyl, n-C12:0) -> 2-Acyl-sn-glycero-3-phosphoethanolamine (n-C12:0) + Dodecanoate (n-C12:0) + H+ | periplasm | - | - | -
Phospholipase A1 (phosphatidylethanolamine, n-C14:0) (periplasm) | H2O + Phosphatidylethanolamine (ditetradecanoyl, n-C14:0) -> 2-Acyl-sn-glycero-3-phosphoethanolamine (n-C14:0) + H+ + Tetradecanoate (n-C14:0) | periplasm | - | - | -
Phospholipase A1 (phosphatidylethanolamine, n-C14:1) (periplasm) | H2O + Phosphatidylethanolamine (ditetradec-7-enoyl, n-C14:1) -> 2-Acyl-sn-glycero-3-phosphoethanolamine (n-C14:1) + H+ + Tetradecenoate (n-C14:1) | periplasm | - | - | -
Phospholipase A1 (phosphatidylethanolamine, n-C16:0) (periplasm) | H2O + Phosphatidylethanolamine (dihexadecanoyl, n-C16:0) -> 2-Acyl-sn-glycero-3-phosphoethanolamine (n-C16:0) + H+ + Hexadecanoate (n-C16:0) | periplasm | 3.1.1.32 | - | -
Phospholipase A1 (phosphatidylethanolamine, n-C16:1) (periplasm) | H2O + Phosphatidylethanolamine (dihexadec-9enoyl, n-C16:1) -> 2-Acyl-sn-glycero-3-phosphoethanolamine (n-C16:1) + H+ + Hexadecenoate (n-C16:1) | periplasm | - | - | -
Phospholipase A1 (phosphatidylethanolamine, n-C18:0) (periplasm) | H2O + Phosphatidylethanolamine (dioctadecanoyl, n-C18:0) -> 2-Acyl-sn-glycero-3-phosphoethanolamine (n-C18:0) + H+ + Octadecanoate (n-C18:0) | periplasm | 3.1.1.32 | - | -
Phospholipase A1 (phosphatidylethanolamine, n-C18:1) (periplasm) | H2O + Phosphatidylethanolamine (dioctadec-11-enoyl, n-C18:1) -> 2-Acyl-sn-glycero-3-phosphoethanolamine (n-C18:1) + H+ + Octadecenoate (n-C18:1) | periplasm | - | - | -

Genes: WP_035732017.1, WP_035731856.1, WP_051267183.1, WP_035732107.1, WP_051267390.1, WP_035732363.1, WP_084147465.1, WP_026935818.1, WP_051266045.1, WP_051266624.1, WP_051266215.1, WP_026937000.1